Organism: Lupinus albus
Source: MapMan bin assignment (PLAZA 5.0)

Genes assigned to this bin (4):
Lalb_Chr01g0023181, Lalb_Chr07g0191401, Lalb_Chr18g0059191, Lalb_Chr19g0124361

MapMan bin: Carbohydrate metabolism > fermentation > acetic acid biosynthesis > pyruvate decarboxylase (PDC)
Identifier: 3.11.1.1
Parent bin: Carbohydrate metabolism > fermentation > acetic acid biosynthesis
